Glutathione metabolism - Paenisporosarcina cavernae
KEGG pathway paek00480
Organism: Paenisporosarcina cavernae (Prokaryotes > Bacteria > Bacilli > Paenisporosarcina)
Genes are placed on KEGG's reference pathway by orthology. The organism may not use every step.
Only part of this genome's gene assignments is listed here.
Class: Metabolism > Metabolism of other amino acids

Reactions:
Putrescine => Spermidine. S-Adenosylmethioninamine + Putrescine <=> 5'-Methylthioadenosine + Spermidine (R01920, EC 2.5.1.16). Catalysed by spermidine synthase: speE (D3873_02475).
Cadaverine => Aminopropylcadaverine. S-Adenosylmethioninamine + Cadaverine <=> 5'-Methylthioadenosine + Aminopropylcadaverine (R08359, EC 2.5.1.16). Catalysed by spermidine synthase: speE.
